Viral life cycle - HIV-1 - Shewanella alkalitolerans
KEGG pathway shns03250
Organism: Shewanella alkalitolerans (Prokaryotes > Bacteria > other Gammaproteobacteria > Shewanella)
Derived from the reference map by orthology, which does not show that the pathway is active here.
Class: Genetic Information Processing > Information processing in viruses

Genes
* K0J45_04215: peptidylprolyl isomerase [K03767; EC 5.2.1.8]
* K0J45_14825: peptidyl-prolyl cis-trans isomerase [K03767; EC 5.2.1.8]
